L-histidine biosynthesis in Candidatus Nitrosoglobus terrae

Class: Amino-acid biosynthesis. Proteins placed by automatic annotation (unreviewed entries).

Sub-pathway: L-histidine from 5-phospho-alpha-D-ribose 1-diphosphate
Step 1 of 9: ATP phosphoribosyltransferase (EC 2.4.2.17). Genes: hisG (TAO_1608, A0A1Q2SPA8)
  1-(5-phospho-beta-D-ribosyl)-ATP + diphosphate = 5-phospho-alpha-D-ribose 1-diphosphate + ATP [RHEA:18473]
Step 2 of 9: phosphoribosyl-ATP diphosphatase (EC 3.6.1.31). Genes: hisE (TAO_0037, A0A1Q2SJV4)
  1-(5-phospho-beta-D-ribosyl)-ATP + H2O = 1-(5-phospho-beta-D-ribosyl)-5'-AMP + diphosphate + H(+) [RHEA:22828]
Step 3 of 9: phosphoribosyl-AMP cyclohydrolase (EC 3.5.4.19); phosphoribosyl-ATP diphosphatase (EC 3.6.1.31). Genes: hisI (TAO_0038, A0A1Q2SJV5)
  1-(5-phospho-beta-D-ribosyl)-5'-AMP + H2O = 1-(5-phospho-beta-D-ribosyl)-5-[(5-phospho-beta-D-ribosylamino)methylideneamino]imidazole-4-carboxamide [RHEA:20049]
  1-(5-phospho-beta-D-ribosyl)-ATP + H2O = 1-(5-phospho-beta-D-ribosyl)-5'-AMP + diphosphate + H(+) [RHEA:22828]
Step 4 of 9: 1-(5-phosphoribosyl)-5-[(5-phosphoribosylamino)methylideneamino]imidazole-4-carboxamide isomerase (EC 5.3.1.16). Genes: hisA (TAO_0040, A0A1Q2SJX4)
  1-(5-phospho-beta-D-ribosyl)-5-[(5-phospho-beta-D-ribosylamino)methylideneamino]imidazole-4-carboxamide = 5-[(5-phospho-1-deoxy-D-ribulos-1-ylimino)methylamino]-1-(5-phospho-beta-D-ribosyl)imidazole-4-carboxamide [RHEA:15469]
Step 5 of 9: imidazole glycerol-phosphate synthase (EC 4.3.2.10). Genes: hisF (TAO_0039, A0A1Q2SJV7)
  5-[(5-phospho-1-deoxy-D-ribulos-1-ylimino)methylamino]-1-(5-phospho-beta-D-ribosyl)imidazole-4-carboxamide + L-glutamine = D-erythro-1-(imidazol-4-yl)glycerol 3-phosphate + 5-amino-1-(5-phospho-beta-D-ribosyl)imidazole-4-carboxamide + L-glutamate + H(+) [RHEA:24793]
Step 5 of 9: imidazole glycerol-phosphate synthase (EC 4.3.2.10); glutaminase (EC 3.5.1.2). Genes: hisH (TAO_0041, A0A1Q2SJW0)
  5-[(5-phospho-1-deoxy-D-ribulos-1-ylimino)methylamino]-1-(5-phospho-beta-D-ribosyl)imidazole-4-carboxamide + L-glutamine = D-erythro-1-(imidazol-4-yl)glycerol 3-phosphate + 5-amino-1-(5-phospho-beta-D-ribosyl)imidazole-4-carboxamide + L-glutamate + H(+) [RHEA:24793]
  L-glutamine + H2O = L-glutamate + NH4(+) [RHEA:15889]
Step 6 of 9: imidazoleglycerol-phosphate dehydratase (EC 4.2.1.19). Genes: hisB (TAO_0042, A0A1Q2SJW4)
  D-erythro-1-(imidazol-4-yl)glycerol 3-phosphate = 3-(imidazol-4-yl)-2-oxopropyl phosphate + H2O [RHEA:11040]
Step 7 of 9: histidinol-phosphate transaminase (EC 2.6.1.9). Genes: hisC (TAO_0867, A0A1Q2SMA0), hisC (TAO_1606, A0A1Q2SPC3)
  L-histidinol phosphate + 2-oxoglutarate = 3-(imidazol-4-yl)-2-oxopropyl phosphate + L-glutamate [RHEA:23744]
Step 9 of 9: histidinol dehydrogenase (EC 1.1.1.23). Genes: hisD (TAO_1607, A0A1Q2SPF4)
  L-histidinol + 2 NAD(+) + H2O = L-histidine + 2 NADH + 3 H(+) [RHEA:20641]

Not placed at a step:
Other members. Genes: hisZ (TAO_1672, A0A1Q2SPJ0)
